Organism: Cereibacter changlensis JA139. Proteins placed by automatic annotation (unreviewed entries).

Sub-pathway: D-ribose 5-phosphate from beta-D-ribopyranose
Step 2 of 2: ribokinase (EC 2.7.1.15). Genes: rbsK (C5F48_00600, A0A2T4K105)
  D-ribose + ATP = D-ribose 5-phosphate + ADP + H(+) [RHEA:13697]

Pathway: D-ribose degradation (carbohydrate metabolism) in Cereibacter changlensis JA139.
